# Nitrogen metabolism - Intestinimonas butyriciproducens
KEGG pathway ibu00910
Organism: Intestinimonas butyriciproducens (Prokaryotes > Bacteria > Clostridia > Intestinimonas)
Derived from the reference map by orthology, which does not show that the pathway is active here.
Class: Metabolism > Energy metabolism

## Reactions
Nitrogen => Ammonia. 16 ATP + Nitrogen + 8 Reduced ferredoxin + 8 H+ + 16 H2O <=> 16 Orthophosphate + 16 ADP + 8 Oxidized ferredoxin + 2 Ammonia + Hydrogen (R05185, EC 1.18.6.1). Catalysed by nitrogenase iron protein NifH: IB211_01374c.
Carbamoyl phosphate => Carbamate. ATP + Carbamate <=> ADP + Carbamoyl phosphate (R01395, EC 2.7.2.2). Catalysed by carbamate kinase: IB211_03344c, IB211_02860c.
Ammonia => L-Glutamine. ATP + L-Glutamate + Ammonia <=> ADP + Orthophosphate + L-Glutamine (R00253, EC 6.3.1.2). Catalysed by glutamine synthetase: IB211_01422.
L-Glutamate <=> Ammonia. L-Glutamate + NADP+ + H2O <=> 2-Oxoglutarate + Ammonia + NADPH + H+ (R00248, EC 1.4.1.13, 1.4.1.4). Catalysed by glutamate dehydrogenase (NADP+): IB211_01051c; glutamate synthase (NADPH) large chain: IB211_01426; glutamate synthase (NADPH) small chain: IB211_00769c, IB211_03310, IB211_01427.
L-Glutamine => L-Glutamate. 2 L-Glutamate + NADP+ <=> L-Glutamine + 2-Oxoglutarate + NADPH + H+ (R00114, EC 1.4.1.13). Catalysed by glutamate synthase (NADPH) large chain: IB211_01426; glutamate synthase (NADPH) small chain: IB211_00769c, IB211_03310, IB211_01427.
Hydroxylamine => Ammonia. Ammonia + NAD+ + H2O <=> Hydroxylamine + NADH + H+ (R00143, EC 1.7.99.1). Catalysed by hydroxylamine reductase: IB211_02404c, IB211_01253.
